Tricarboxylic acid cycle in Lampropedia cohaerens

Class: Carbohydrate metabolism. Proteins placed by automatic annotation (unreviewed entries).

Sub-pathway: succinate from succinyl-CoA (ligase route)
Step 1 of 1: succinate--CoA ligase (ADP-forming) (EC 6.2.1.5); succinate--CoA ligase (GDP-forming) (EC 6.2.1.4). Genes: sucC (AAV94_03215, A0A0U1Q1X3), sucD (AAV94_03220, A0A0U1Q2C7)
  succinate + ATP + CoA = succinyl-CoA + ADP + phosphate [RHEA:17661]
  GTP + succinate + CoA = succinyl-CoA + GDP + phosphate [RHEA:22120]

Sub-pathway: fumarate from succinate (eukaryal route)
Step 1 of 1: succinate dehydrogenase (EC 1.3.5.1). Genes: AAV94_12225 (A0A0U1PX12)
  a quinone + succinate = fumarate + a quinol [RHEA:40523]

Sub-pathway: (S)-malate from fumarate
Step 1 of 1: fumarate hydratase (EC 4.2.1.2). Genes: fumC (AAV94_05840, A0A0U1Q0U5)
  (S)-malate = fumarate + H2O [RHEA:12460]

Sub-pathway: oxaloacetate from (S)-malate (quinone route)
Step 1 of 1: malate dehydrogenase (quinone) (EC 1.1.5.4). Genes: mqo (AAV94_13060, A0A0U1PXB8)
  (S)-malate + a quinone = a quinol + oxaloacetate [RHEA:46012]

Sub-pathway: isocitrate from oxaloacetate
Step 1 of 2: citrate synthase (unknown stereospecificity) (EC 2.3.3.16); citrate (Si)-synthase (EC 2.3.3.1). Genes: gltA (AAV94_12210, A0A0U1PX70)
  oxaloacetate + acetyl-CoA + H2O = citrate + CoA + H(+) [RHEA:16845]
Step 1 of 2: citrate synthase (unknown stereospecificity) (EC 2.3.3.16); citrate (Si)-synthase (EC 2.3.3.1); 2-methylcitrate synthase (EC 2.3.3.5). Genes: AAV94_04490 (A0A0U1Q1I6)
  oxaloacetate + acetyl-CoA + H2O = citrate + CoA + H(+) [RHEA:16845]
  propanoyl-CoA + oxaloacetate + H2O = (2S,3S)-2-methylcitrate + CoA + H(+) [RHEA:23780]
Step 2 of 2: aconitate hydratase (EC 4.2.1.3). Genes: acnA (AAV94_04880, A0A0U1Q195)
  citrate = D-threo-isocitrate [RHEA:10336]
Step 2 of 2: aconitate hydratase (EC 4.2.1.3); 2-methylisocitrate dehydratase (EC 4.2.1.99). Genes: AAV94_12260 (A0A0U1PX44)
  citrate = D-threo-isocitrate [RHEA:10336]
  (2S,3R)-3-hydroxybutane-1,2,3-tricarboxylate = 2-methyl-cis-aconitate + H2O [RHEA:17941]

Not placed at a step:
Other members. Genes: AAV94_12230 (A0A0U1PX29)
